Predicted complex GAL-GXYLT2-MGAT4C
Organism: Homo sapiens
Complex Portal accession: CPX-15371

Components:
1. GXYLT2 (Glucoside xylosyltransferase 2, UniProt A0PJZ3)
2. GAL (Galanin peptides, UniProt P22466)
3. MGAT4C (Alpha-1,3-mannosyl-glycoprotein 4-beta-N-acetylglucosaminyltransferase C, UniProt Q9UBM8)

hu.MAP: huMAP3_00463.1
Evidence: machine learning method evidence used in automatic assertion (ECO:0008004)